Organism: Chionis minor. Proteins placed by automatic annotation (unreviewed entries).

Sub-pathway: glutathione from L-cysteine and L-glutamate
Step 1 of 2: glutamate--cysteine ligase (EC 6.3.2.2). Genes: Gclc (CHIMIN_R10608, A0A7K7F8F0)
  L-cysteine + L-glutamate + ATP = gamma-L-glutamyl-L-cysteine + ADP + phosphate + H(+) [RHEA:13285]
Step 2 of 2: glutathione synthase (EC 6.3.2.3). Genes: Gss (CHIMIN_R12583, A0A7K7FU91)
  gamma-L-glutamyl-L-cysteine + glycine + ATP = glutathione + ADP + phosphate + H(+) [RHEA:13557]
  gamma-L-glutamyl-(2S)-2-aminobutanoate + glycine + ATP = ophthalmate + ADP + phosphate + H(+) [RHEA:72075]

Not placed at a step:
Other members. Genes: Gclm (CHIMIN_R06360, A0A7K7FG82)

Pathway: glutathione biosynthesis (sulfur metabolism) in Chionis minor.
